Glycosylphosphatidylinositol-anchor biosynthesis in Cytospora leucostoma

Class: Glycolipid biosynthesis. Proteins placed by automatic annotation (unreviewed entries).

Other members. Genes: VPNG_10066 (A0A423VDY1), VPNG_09476 (A0A423VVI6), VPNG_08999 (A0A423VZU3), VPNG_06968 (A0A423WNF8), VPNG_05218 (A0A423X7E4), VPNG_04300 (A0A423XDP2), VPNG_04311 (A0A423XDY1), VPNG_03116 (A0A423XEL6), VPNG_02776 (A0A423XJF8), VPNG_01012 (A0A423XKN0), VPNG_00710 (A0A423XM62), VPNG_00559 (A0A423XMK7), VPNG_00748 (A0A423XMS0), VPNG_00477 (A0A423XNH3), VPNG_00438 (A0A423XNK6)
